Lipopolysaccharide biosynthesis in Pseudomonas protegens Pf-5

Class: Bacterial outer membrane biogenesis. Proteins placed by automatic annotation (unreviewed entries).

Member: Kdo2-lipid IVA acyltransferase (EC 2.3.1.241). Genes: htrB (PFL_4378, Q4K8G3)
  an alpha-Kdo-(2->4)-alpha-Kdo-(2->6)-lipid IVA + a fatty acyl-[ACP] = an alpha-Kdo-(2->4)-alpha-Kdo-(2->6)-(acyl)-lipid IVA + holo-[ACP] [RHEA:69396]
